Organism: Prevotella micans F0438. Proteins placed by automatic annotation (unreviewed entries).

Sub-pathway: L-leucine from 3-methyl-2-oxobutanoate
Step 4 of 4: branched-chain-amino-acid transaminase (EC 2.6.1.42). Genes: HMPREF9140_00713 (H1Q1C5)
  L-leucine + 2-oxoglutarate = 4-methyl-2-oxopentanoate + L-glutamate [RHEA:18321]
  L-isoleucine + 2-oxoglutarate = (S)-3-methyl-2-oxopentanoate + L-glutamate [RHEA:24801]
  L-valine + 2-oxoglutarate = 3-methyl-2-oxobutanoate + L-glutamate [RHEA:24813]

Pathway: L-leucine biosynthesis (amino-acid biosynthesis) in Prevotella micans F0438.
